GMP biosynthesis in Lampropedia puyangensis

Class: Purine metabolism. Proteins placed by automatic annotation (unreviewed entries).

Sub-pathway: GMP from XMP (L-Gln route)
Step 1 of 1: GMP synthase (glutamine-hydrolyzing) (EC 6.3.5.2). Genes: guaA (E9531_00890, A0A4S8FH37)
  XMP + L-glutamine + ATP + H2O = GMP + L-glutamate + AMP + diphosphate + 2 H(+) [RHEA:11680]
